One subsystem of EMBL GEMs Knoellia aerolata DSM 18566, a genome-scale metabolic model of Knoellia aerolata DSM 18566: 81 reactions and 21 genes.
The model file names no subsystems; reactions are grouped by the subsystem or pathway that their identifiers have in BiGG, VMH, KEGG or MetaCyc, so a group may be only a fragment of its pathway.

1. 2-acyl-glycerophospho-ethanolamine acyltransferase (n-C12:0)
   2-Acyl-sn-glycero-3-phosphoethanolamine (n-C12:0) + ATP + Dodecanoate (n-C12:0) => AMP + Phosphatidylethanolamine (didodecanoyl, n-C12:0) + Diphosphate  (cytosol)
   Genes: WP_035934724.1

2. 2-acyl-glycerophospho-ethanolamine acyltransferase (n-C14:0)
   2-Acyl-sn-glycero-3-phosphoethanolamine (n-C14:0) + ATP + Tetradecanoate (n-C14:0) => AMP + Phosphatidylethanolamine (ditetradecanoyl, n-C14:0) + Diphosphate  (cytosol)
   Genes: WP_035934724.1

3. 2-acyl-glycerophospho-ethanolamine acyltransferase (n-C14:1)
   2-Acyl-sn-glycero-3-phosphoethanolamine (n-C14:1) + ATP + Tetradecenoate (n-C14:1) => AMP + Phosphatidylethanolamine (ditetradec-7-enoyl, n-C14:1) + Diphosphate  (cytosol)
   Genes: WP_035934724.1

4. 2-acyl-glycerophospho-glycerol acyltransferase (n-C12:0)
   2-Acyl-sn-glycero-3-phosphoglycerol (n-C12:0) + ATP + Dodecanoate (n-C12:0) => AMP + Phosphatidylglycerol (didodecanoyl, n-C12:0) + Diphosphate  (cytosol)
   Genes: WP_035934724.1

5. 2-acyl-glycerophospho-glycerol acyltransferase (n-C14:0)
   2-Acyl-sn-glycero-3-phosphoglycerol (n-C14:0) + ATP + Tetradecanoate (n-C14:0) => AMP + Phosphatidylglycerol (ditetradecanoyl, n-C14:0) + Diphosphate  (cytosol)
   Genes: WP_035934724.1

6. 2-acyl-glycerophospho-glycerol acyltransferase (n-C14:1)
   2-Acyl-sn-glycero-3-phosphoglycerol (n-C14:1) + ATP + Tetradecenoate (n-C14:1) => AMP + Phosphatidylglycerol (ditetradec-7-enoyl, n-C14:1) + Diphosphate  (cytosol)
   Genes: WP_035934724.1

7. Acyl-(acyl carrier protein):phosphate acyltransferase (C16:0)
   H+ + Palmitoyl-ACP (n-C16:0ACP) + Phosphate => Acyl carrier protein + Hexadecanoyl-phosphate (n-C16:0)  (cytosol)

8. Acyl-phosphate:glycerol-3-phosphate acyltransferase (C16:0)
   Glycerol 3-phosphate + Hexadecanoyl-phosphate (n-C16:0) => 1-hexadecanoyl-sn-glycerol 3-phosphate + H+ + Phosphate  (cytosol)
   Genes: WP_035940034.1

9. 1-hexadecanoyl-sn-glycerol 3-phosphate O-acyltransferase (n-C16:0), EC 2.3.1.51
   1-hexadecanoyl-sn-glycerol 3-phosphate + Palmitoyl-ACP (n-C16:0ACP) => Acyl carrier protein + 1,2-dihexadecanoyl-sn-glycerol 3-phosphate  (cytosol)
   Genes: WP_035936894.1 or WP_035937246.1 or WP_035940386.1

10. CDP-diacylglycerol synthetase (n-C16:0), EC 2.7.7.41
   CTP + H+ + 1,2-dihexadecanoyl-sn-glycerol 3-phosphate => CDP-1,2-dihexadecanoylglycerol + Diphosphate  (cytosol)
   Genes: WP_035938656.1

11. CDPPT160
   CDP-1,2-dihexadecanoylglycerol + Myo-Inositol => CMP + H+ + Phosphatidyl 1D myo inositol  (cytosol)
   Genes: WP_035938447.1

12. Phosphatidylglycerol synthase (n-C16:0), EC 2.7.8.5
   CDP-1,2-dihexadecanoylglycerol + Glycerol 3-phosphate => CMP + H+ + Phosphatidylglycerophosphate (dihexadecanoyl, n-C16:0)  (cytosol)
   Genes: WP_035933780.1 or WP_035936915.1

13. Phosphatidylserine syntase (n-C16:0), EC 2.7.8.8
   CDP-1,2-dihexadecanoylglycerol + L-Serine => CMP + H+ + Phosphatidylserine (dihexadecanoyl, n-C16:0)  (cytosol)
   Genes: WP_052112497.1

14. Phosphatidylserine decarboxylase (n-C16:0), EC 4.1.1.65
   H+ + Phosphatidylserine (dihexadecanoyl, n-C16:0) => CO2 + Phosphatidylethanolamine (dihexadecanoyl, n-C16:0)  (cytosol)
   Genes: WP_035932200.1

15. Acylphosphatase (C16:0)
   H2O + Hexadecanoyl-phosphate (n-C16:0) => 2 H+ + Hexadecanoate (n-C16:0) + Phosphate  (cytosol)
   Genes: WP_035932579.1

16. 2-acyl-glycerophospho-ethanolamine acyltransferase (n-C16:0), EC 2.3.1.40
   2-Acyl-sn-glycero-3-phosphoethanolamine (n-C16:0) + ATP + Hexadecanoate (n-C16:0) => AMP + Phosphatidylethanolamine (dihexadecanoyl, n-C16:0) + Diphosphate  (cytosol)
   Genes: WP_035934724.1

17. 2-acyl-glycerophospho-glycerol acyltransferase (n-C16:0)
   2-Acyl-sn-glycero-3-phosphoglycerol (n-C16:0) + ATP + Hexadecanoate (n-C16:0) => AMP + Phosphatidylglycerol (dihexadecanoyl, n-C16:0) + Diphosphate  (cytosol)
   Genes: WP_035934724.1

18. Acyl-(acyl carrier protein):phosphate acyltransferase (C16:1)
   H+ + Cis-hexadec-9-enoyl-[acyl-carrier protein] (n-C16:1) + Phosphate => Acyl carrier protein + Hexadecanoyl-phosphate (n-C16:1)  (cytosol)

19. Acyl-phosphate:glycerol-3-phosphate acyltransferase (C16:1)
   Glycerol 3-phosphate + Hexadecanoyl-phosphate (n-C16:1) => 1-hexadec-9-enoyl-sn-glycerol 3-phosphate + H+ + Phosphate  (cytosol)
   Genes: WP_035940034.1

20. 1-hexadec-7-enoyl-sn-glycerol 3-phosphate O-acyltransferase (n-C16:1), EC 2.3.1.51
   1-hexadec-9-enoyl-sn-glycerol 3-phosphate + Cis-hexadec-9-enoyl-[acyl-carrier protein] (n-C16:1) => Acyl carrier protein + 1,2-dihexadec-9-enoyl-sn-glycerol 3-phosphate  (cytosol)
   Genes: WP_035936894.1

21. CDP-diacylglycerol synthetase (n-C16:1), EC 2.7.7.41
   CTP + H+ + 1,2-dihexadec-9-enoyl-sn-glycerol 3-phosphate => CDP-1,2-dihexadec-9-enoylglycerol + Diphosphate  (cytosol)

22. Phosphatidylserine syntase (n-C16:1), EC 2.7.8.8
   CDP-1,2-dihexadec-9-enoylglycerol + L-Serine => CMP + H+ + Phosphatidylserine (dihexadec-9-enoyl, n-C16:1)  (cytosol)
   Genes: WP_052112497.1

23. Phosphatidylserine decarboxylase (n-C16:1), EC 4.1.1.65
   H+ + Phosphatidylserine (dihexadec-9-enoyl, n-C16:1) => CO2 + Phosphatidylethanolamine (dihexadec-9enoyl, n-C16:1)  (cytosol)
   Genes: WP_035932200.1

24. Acylphosphatase (C16:1)
   H2O + Hexadecanoyl-phosphate (n-C16:1) => 2 H+ + Hexadecenoate (n-C16:1) + Phosphate  (cytosol)
   Genes: WP_035932579.1

25. 2-acyl-glycerophospho-glycerol acyltransferase (n-C16:1)
   2-Acyl-sn-glycero-3-phosphoglycerol (n-C16:1) + ATP + Hexadecenoate (n-C16:1) => AMP + Phosphatidylglycerol (dihexadec-9-enoyl, n-C16:1) + Diphosphate  (cytosol)
   Genes: WP_035934724.1

26. Acyl-(acyl carrier protein):phosphate acyltransferase (C18:0)
   H+ + Octadecanoyl-ACP (n-C18:0ACP) + Phosphate => Acyl carrier protein + Octadecanoyl-phosphate (n-C18:0)  (cytosol)

27. Acyl-phosphate:glycerol-3-phosphate acyltransferase (C18:0)
   Glycerol 3-phosphate + Octadecanoyl-phosphate (n-C18:0) => 1-octadecanoyl-sn-glycerol 3-phosphate + H+ + Phosphate  (cytosol)
   Genes: WP_035940034.1

28. 1-octadecanoyl-sn-glycerol 3-phosphate O-acyltransferase (n-C18:0), EC 2.3.1.51
   1-octadecanoyl-sn-glycerol 3-phosphate + Octadecanoyl-ACP (n-C18:0ACP) => Acyl carrier protein + 1,2-dioctadecanoyl-sn-glycerol 3-phosphate  (cytosol)
   Genes: WP_035936894.1

29. CDP-diacylglycerol synthetase (n-C18:0), EC 2.7.7.41
   CTP + H+ + 1,2-dioctadecanoyl-sn-glycerol 3-phosphate => CDP-1,2-dioctadecanoylglycerol + Diphosphate  (cytosol)

30. Phosphatidylserine syntase (n-C18:0), EC 2.7.8.8
   CDP-1,2-dioctadecanoylglycerol + L-Serine => CMP + H+ + Phosphatidylserine (dioctadecanoyl, n-C18:0)  (cytosol)
   Genes: WP_052112497.1

31. Phosphatidylserine decarboxylase (n-C18:0), EC 4.1.1.65
   H+ + Phosphatidylserine (dioctadecanoyl, n-C18:0) => CO2 + Phosphatidylethanolamine (dioctadecanoyl, n-C18:0)  (cytosol)
   Genes: WP_035932200.1

32. Acylphosphatase (C18:0)
   H2O + Octadecanoyl-phosphate (n-C18:0) => 2 H+ + Octadecanoate (n-C18:0) + Phosphate  (cytosol)
   Genes: WP_035932579.1

33. 2-acyl-glycerophospho-ethanolamine acyltransferase (n-C18:0), EC 2.3.1.40
   2-Acyl-sn-glycero-3-phosphoethanolamine (n-C18:0) + ATP + Octadecanoate (n-C18:0) => AMP + Phosphatidylethanolamine (dioctadecanoyl, n-C18:0) + Diphosphate  (cytosol)
   Genes: WP_035934724.1

34. 2-acyl-glycerophospho-glycerol acyltransferase (n-C18:0)
   2-Acyl-sn-glycero-3-phosphoglycerol (n-C18:0) + ATP + Octadecanoate (n-C18:0) => AMP + Phosphatidylglycerol (dioctadecanoyl, n-C18:0) + Diphosphate  (cytosol)
   Genes: WP_035934724.1

35. Acyl-(acyl carrier protein):phosphate acyltransferase (C18:1)
   H+ + Cis-octadec-11-enoyl-[acyl-carrier protein] (n-C18:1) + Phosphate => Acyl carrier protein + Octadecanoyl-phosphate (n-C18:1)  (cytosol)

36. Acyl-phosphate:glycerol-3-phosphate acyltransferase (C18:1)
   Glycerol 3-phosphate + Octadecanoyl-phosphate (n-C18:1) => 1-octadec-11-enoyl-sn-glycerol 3-phosphate + H+ + Phosphate  (cytosol)
   Genes: WP_035940034.1

37. 1-octadec-7-enoyl-sn-glycerol 3-phosphate O-acyltransferase (n-C18:1), EC 2.3.1.51
   1-octadec-11-enoyl-sn-glycerol 3-phosphate + Cis-octadec-11-enoyl-[acyl-carrier protein] (n-C18:1) => Acyl carrier protein + 1,2-dioctadec-11-enoyl-sn-glycerol 3-phosphate  (cytosol)
   Genes: WP_035936894.1

38. Acylphosphatase (C18:1)
   H2O + Octadecanoyl-phosphate (n-C18:1) => 2 H+ + Octadecenoate (n-C18:1) + Phosphate  (cytosol)
   Genes: WP_035932579.1

39. 2-acyl-glycerophospho-ethanolamine acyltransferase (n-C18:1)
   2-Acyl-sn-glycero-3-phosphoethanolamine (n-C18:1) + ATP + Octadecenoate (n-C18:1) => AMP + Phosphatidylethanolamine (dioctadec-11-enoyl, n-C18:1) + Diphosphate  (cytosol)
   Genes: WP_035934724.1

40. 2-acyl-glycerophospho-glycerol acyltransferase (n-C18:1)
   2-Acyl-sn-glycero-3-phosphoglycerol (n-C18:1) + ATP + Octadecenoate (n-C18:1) => AMP + Phosphatidylglycerol (dioctadec-11-enoyl, n-C18:1) + Diphosphate  (cytosol)
   Genes: WP_035934724.1

41. Diacylglycerol kinase (n-C12:0)
   1,2-Diacyl-sn-glycerol (didodecanoyl, n-C12:0) + ATP => ADP + H+ + 1,2-didodecanoyl-sn-glycerol 3-phosphate  (cytosol)
   Genes: WP_035932393.1

42. Diacylglycerol kinase (n-C14:0)
   1,2-Diacyl-sn-glycerol (ditetradecanoyl, n-C14:0) + ATP => ADP + H+ + 1,2-ditetradecanoyl-sn-glycerol 3-phosphate  (cytosol)
   Genes: WP_035932393.1

43. Diacylglycerol kinase (n-C14:1)
   1,2-Diacyl-sn-glycerol (ditetradec-7-enoyl, n-C14:1) + ATP => ADP + H+ + 1,2-ditetradec-7-enoyl-sn-glycerol 3-phosphate  (cytosol)
   Genes: WP_035932393.1

44. Diacylglycerol kinase (n-C16:0), EC 2.7.1.107
   1,2-Diacyl-sn-glycerol (dihexadecanoyl, n-C16:0) + ATP => ADP + H+ + 1,2-dihexadecanoyl-sn-glycerol 3-phosphate  (cytosol)
   Genes: WP_035932393.1 or WP_035939862.1

45. Diacylglycerol kinase (n-C16:1)
   1,2-Diacyl-sn-glycerol (dihexadec-9-enoyl, n-C16:1) + ATP => ADP + H+ + 1,2-dihexadec-9-enoyl-sn-glycerol 3-phosphate  (cytosol)
   Genes: WP_035932393.1

46. Diacylglycerol kinase (n-C18:0)
   1,2-Diacyl-sn-glycerol (dioctadecanoyl, n-C18:0) + ATP => ADP + H+ + 1,2-dioctadecanoyl-sn-glycerol 3-phosphate  (cytosol)
   Genes: WP_035932393.1

47. Diacylglycerol kinase (n-C18:1)
   1,2-Diacyl-sn-glycerol (dioctadec-11-enoyl, n-C18:1) + ATP => ADP + H+ + 1,2-dioctadec-11-enoyl-sn-glycerol 3-phosphate  (cytosol)
   Genes: WP_035932393.1

48. Lysophospholipase L2 (2-acylglycerophosphoethanolamine, n-C16:0), EC 3.1.1.5
   2-Acyl-sn-glycero-3-phosphoethanolamine (n-C16:0) + H2O => Sn-Glycero-3-phosphoethanolamine + H+ + Hexadecanoate (n-C16:0)  (cytosol)
   Genes: WP_035940863.1

49. Glycerophosphodiester phosphodiesterase (Glycerophosphoethanolamine), EC 3.1.4.46
   Sn-Glycero-3-phosphoethanolamine + H2O => Ethanolamine + Glycerol 3-phosphate + H+  (cytosol)
   Genes: WP_035939113.1 or WP_084109187.1

50. Glycerol-3-phosphate dehydrogenase (NAD), EC 1.1.1.94
   Glycerol 3-phosphate + NAD+ <=> Dihydroxyacetone phosphate + H+ + NADH  (cytosol)
   Genes: WP_035932558.1 or WP_035935490.1 or WP_035939667.1

51. Lysophospholipase L2 (2-acylglycerophosphoethanolamine, n-C16:1)
   2-Acyl-sn-glycero-3-phosphoethanolamine (n-C16:1) + H2O => Sn-Glycero-3-phosphoethanolamine + H+ + Hexadecenoate (n-C16:1)  (cytosol)

52. Lysophospholipase L2 (2-acylglycerophosphoethanolamine, n-C18:0), EC 3.1.1.5
   2-Acyl-sn-glycero-3-phosphoethanolamine (n-C18:0) + H2O => Sn-Glycero-3-phosphoethanolamine + H+ + Octadecanoate (n-C18:0)  (cytosol)
   Genes: WP_035940863.1

53. Phosphatidate phosphatase (periplasmic, n-C12:0)
   H2O + 1,2-didodecanoyl-sn-glycerol 3-phosphate => 1,2-Diacyl-sn-glycerol (didodecanoyl, n-C12:0) + Phosphate  (periplasm)

54. Phosphatidate phosphatase (periplasmic, n-C14:0)
   H2O + 1,2-ditetradecanoyl-sn-glycerol 3-phosphate => 1,2-Diacyl-sn-glycerol (ditetradecanoyl, n-C14:0) + Phosphate  (periplasm)

55. Phosphatidate phosphatase (periplasmic, n-C14:1)
   H2O + 1,2-ditetradec-7-enoyl-sn-glycerol 3-phosphate => 1,2-Diacyl-sn-glycerol (ditetradec-7-enoyl, n-C14:1) + Phosphate  (periplasm)

56. Phosphatidate phosphatase (periplasmic, n-C16:1)
   H2O + 1,2-dihexadec-9-enoyl-sn-glycerol 3-phosphate => 1,2-Diacyl-sn-glycerol (dihexadec-9-enoyl, n-C16:1) + Phosphate  (periplasm)

57. Phosphatidate phosphatase (periplasmic, n-C18:0)
   H2O + 1,2-dioctadecanoyl-sn-glycerol 3-phosphate => 1,2-Diacyl-sn-glycerol (dioctadecanoyl, n-C18:0) + Phosphate  (periplasm)

58. Phosphatidate phosphatase (periplasmic, n-C18:1)
   H2O + 1,2-dioctadec-11-enoyl-sn-glycerol 3-phosphate => 1,2-Diacyl-sn-glycerol (dioctadec-11-enoyl, n-C18:1) + Phosphate  (periplasm)

59. Phosphatidylglycerol phosphate phosphatase (periplasm, n-C16:0), EC 3.1.3.27
   H2O + Phosphatidylglycerophosphate (dihexadecanoyl, n-C16:0) => Phosphatidylglycerol (dihexadecanoyl, n-C16:0) + Phosphate  (periplasm)

60. Cardiolipin synthase (periplasmic, n-C16:0)
   2 Phosphatidylglycerol (dihexadecanoyl, n-C16:0) <=> Cardiolipin (tetrahexadecanoyl, n-C16:0) + Glycerol  (periplasm)
   Genes: WP_035936980.1

61. Cardiolipin hydrolase (periplasm, n-C16:0)
   Cardiolipin (tetrahexadecanoyl, n-C16:0) + H2O => H+ + 1,2-dihexadecanoyl-sn-glycerol 3-phosphate + Phosphatidylglycerol (dihexadecanoyl, n-C16:0)  (periplasm)

62. Phosphatidate phosphatase (periplasmic, n-C16:0), EC 3.1.3.4
   H2O + 1,2-dihexadecanoyl-sn-glycerol 3-phosphate => 1,2-Diacyl-sn-glycerol (dihexadecanoyl, n-C16:0) + Phosphate  (periplasm)

63. Phospholipase A1 (phosphatidylglycerol, n-C16:0) (periplasm)
   H2O + Phosphatidylglycerol (dihexadecanoyl, n-C16:0) => 2-Acyl-sn-glycero-3-phosphoglycerol (n-C16:0) + H+ + Hexadecanoate (n-C16:0)  (periplasm)

64. Phospholipase A1 (phosphatidylethanolamine, n-C12:0) (periplasm)
   H2O + Phosphatidylethanolamine (didodecanoyl, n-C12:0) => 2-Acyl-sn-glycero-3-phosphoethanolamine (n-C12:0) + Dodecanoate (n-C12:0) + H+  (periplasm)

65. Phospholipase A1 (phosphatidylethanolamine, n-C14:0) (periplasm)
   H2O + Phosphatidylethanolamine (ditetradecanoyl, n-C14:0) => 2-Acyl-sn-glycero-3-phosphoethanolamine (n-C14:0) + H+ + Tetradecanoate (n-C14:0)  (periplasm)

66. Phospholipase A1 (phosphatidylethanolamine, n-C14:1) (periplasm)
   H2O + Phosphatidylethanolamine (ditetradec-7-enoyl, n-C14:1) => 2-Acyl-sn-glycero-3-phosphoethanolamine (n-C14:1) + H+ + Tetradecenoate (n-C14:1)  (periplasm)

67. Phospholipase A1 (phosphatidylethanolamine, n-C16:0) (periplasm), EC 3.1.1.32
   H2O + Phosphatidylethanolamine (dihexadecanoyl, n-C16:0) => 2-Acyl-sn-glycero-3-phosphoethanolamine (n-C16:0) + H+ + Hexadecanoate (n-C16:0)  (periplasm)

68. Phospholipase A1 (phosphatidylethanolamine, n-C16:1) (periplasm)
   H2O + Phosphatidylethanolamine (dihexadec-9enoyl, n-C16:1) => 2-Acyl-sn-glycero-3-phosphoethanolamine (n-C16:1) + H+ + Hexadecenoate (n-C16:1)  (periplasm)

69. Phospholipase A1 (phosphatidylethanolamine, n-C18:0) (periplasm), EC 3.1.1.32
   H2O + Phosphatidylethanolamine (dioctadecanoyl, n-C18:0) => 2-Acyl-sn-glycero-3-phosphoethanolamine (n-C18:0) + H+ + Octadecanoate (n-C18:0)  (periplasm)

70. Phospholipase A1 (phosphatidylethanolamine, n-C18:1) (periplasm)
   H2O + Phosphatidylethanolamine (dioctadec-11-enoyl, n-C18:1) => 2-Acyl-sn-glycero-3-phosphoethanolamine (n-C18:1) + H+ + Octadecenoate (n-C18:1)  (periplasm)

71. Phospholipase A1 (phosphatidylglycerol, n-C12:0) (periplasm)
   H2O + Phosphatidylglycerol (didodecanoyl, n-C12:0) => 2-Acyl-sn-glycero-3-phosphoglycerol (n-C12:0) + Dodecanoate (n-C12:0) + H+  (periplasm)

72. Phospholipase A1 (phosphatidylglycerol, n-C14:0) (periplasm)
   H2O + Phosphatidylglycerol (ditetradecanoyl, n-C14:0) => 2-Acyl-sn-glycero-3-phosphoglycerol (n-C14:0) + H+ + Tetradecanoate (n-C14:0)  (periplasm)

73. Phospholipase A1 (phosphatidylglycerol, n-C14:1) (periplasm)
   H2O + Phosphatidylglycerol (ditetradec-7-enoyl, n-C14:1) => 2-Acyl-sn-glycero-3-phosphoglycerol (n-C14:1) + H+ + Tetradecenoate (n-C14:1)  (periplasm)

74. Phospholipase A1 (phosphatidylglycerol, n-C16:1) (periplasm)
   H2O + Phosphatidylglycerol (dihexadec-9-enoyl, n-C16:1) => 2-Acyl-sn-glycero-3-phosphoglycerol (n-C16:1) + H+ + Hexadecenoate (n-C16:1)  (periplasm)

75. Phospholipase A1 (phosphatidylglycerol, n-C18:0) (periplasm)
   H2O + Phosphatidylglycerol (dioctadecanoyl, n-C18:0) => 2-Acyl-sn-glycero-3-phosphoglycerol (n-C18:0) + H+ + Octadecanoate (n-C18:0)  (periplasm)

76. Phospholipase A1 (phosphatidylglycerol, n-C18:1) (periplasm)
   H2O + Phosphatidylglycerol (dioctadec-11-enoyl, n-C18:1) => 2-Acyl-sn-glycero-3-phosphoglycerol (n-C18:1) + H+ + Octadecenoate (n-C18:1)  (periplasm)

77. Phospholipase A2 (phosphatidate, n-C18:0) (periplasm), EC 3.1.1.4
   H2O + 1,2-dioctadecanoyl-sn-glycerol 3-phosphate => 1-octadecanoyl-sn-glycerol 3-phosphate + H+ + Octadecanoate (n-C18:0)  (periplasm)

78. Lysophospholipase L1 (2-acylglycerophosphotidate, n-C18:0) (periplasm), EC 3.1.1.5
   1-octadecanoyl-sn-glycerol 3-phosphate + H2O => Glycerol 3-phosphate + H+ + Octadecanoate (n-C18:0)  (periplasm)

79. Phospholipase A2 (phosphatidate, n-C18:1) (periplasm)
   H2O + 1,2-dioctadec-11-enoyl-sn-glycerol 3-phosphate => 1-octadec-11-enoyl-sn-glycerol 3-phosphate + H+ + Octadecenoate (n-C18:1)  (periplasm)

80. Lysophospholipase L1 (2-acylglycerophosphotidate, n-C18:1) (periplasm)
   1-octadec-11-enoyl-sn-glycerol 3-phosphate + H2O => Glycerol 3-phosphate + H+ + Octadecenoate (n-C18:1)  (periplasm)

81. Sulfite reductase
   5 H+ + 3 NADH + Sulfite => 3 H2O + Hydrogen sulfide + 3 NAD+  (cytosol)

Subsystem: Glycerophospholipid metabolism